Pathway: Pyrimidine metabolism - Mycolicibacter virginiensis
KEGG pathway mvm00240
Organism: Mycolicibacter virginiensis (Prokaryotes > Bacteria > Actinomycetota > Mycolicibacter)
The steps and any description are KEGG's general ones. This genome's genes are matched to them by orthology.
Class: Metabolism > Nucleotide metabolism

## Pyrimidine deoxyribonucleotide biosynthesis, UDP => dTTP (module M00938, complete in this genome)
Step 1: UDP => dUDP. dUDP + Thioredoxin disulfide + H2O <=> Thioredoxin + UDP (R02018, EC 1.17.4.1). Catalysed by ribonucleoside-diphosphate reductase alpha chain: nrdE (MJO54_16050); ribonucleoside-diphosphate reductase beta chain: nrdF (MJO54_15935), nrdF (MJO54_15995).
Step 2: dUDP <=> dUTP. ATP + dUDP <=> ADP + dUTP (R02331, EC 2.7.4.6). Catalysed by nucleoside-diphosphate kinase: ndk (MJO54_08040).
Step 3: dUTP => dUMP. dUTP + H2O <=> dUMP + Diphosphate (R02100, EC 3.6.1.23). Catalysed by dUTP diphosphatase: dut (MJO54_13985).
Step 4: dUMP => dTMP. dUMP + 5,10-Methylenetetrahydrofolate <=> Dihydrofolate + dTMP (R02101, EC 2.1.1.45). Catalysed by thymidylate synthase: MJO54_14360. Alternatively: 5,10-Methylenetetrahydrofolate + dUMP + NADPH + H+ <=> Tetrahydrofolate + dTMP + NADP+ (R06613, EC 2.1.1.148). Catalysed by thymidylate synthase (FAD): thyX (MJO54_14305).
Step 5: dTMP => dTDP. ATP + dTMP <=> ADP + dTDP (R02094, EC 2.7.4.9). Catalysed by dTMP kinase: MJO54_16960.
Step 6: dTDP <=> dTTP. ATP + dTDP <=> ADP + dTTP (R02093, EC 2.7.4.6). Catalysed by nucleoside-diphosphate kinase: ndk.

## Pyrimidine ribonucleotide biosynthesis, UMP => UDP/UTP,CDP/CTP (module M00052, complete in this genome)
Step 1: UMP <=> UDP. ATP + UMP <=> ADP + UDP (R00158, EC 2.7.4.22). Catalysed by uridylate kinase: pyrH (MJO54_14840).
Step 2: UDP <=> UTP. ATP + UDP <=> ADP + UTP (R00156, EC 2.7.4.6). Catalysed by nucleoside-diphosphate kinase: ndk.
Step 3: UTP => CTP. ATP + UTP + Ammonia <=> ADP + Orthophosphate + CTP (R00571, EC 6.3.4.2). Catalysed by CTP synthase: MJO54_10645. Alternatively: ATP + UTP + L-Glutamine + H2O <=> ADP + Orthophosphate + CTP + L-Glutamate (R00573, EC 6.3.4.2). Catalysed by CTP synthase: MJO54_10645.
Step 4: CTP <=> CDP. ATP + CDP <=> ADP + CTP (R00570, EC 2.7.4.6). Catalysed by nucleoside-diphosphate kinase: ndk.

## Deoxyribonucleotide biosynthesis, ADP/GDP/CDP/UDP => dATP/dGTP/dCTP/dUTP (module M00053, complete in this genome)
Step 1: ADP => dADP. dADP + Thioredoxin disulfide + H2O <=> Thioredoxin + ADP (R02017, EC 1.17.4.1). Catalysed by ribonucleoside-diphosphate reductase alpha chain: nrdE; ribonucleoside-diphosphate reductase beta chain: nrdF.
Step 2: dADP => dATP. ATP + dADP <=> ADP + dATP (R01137, EC 2.7.4.6). Catalysed by nucleoside-diphosphate kinase: ndk.
Step 3: New starting compound: GDP => dGDP. dGDP + Thioredoxin disulfide + H2O <=> GDP + Thioredoxin (R02019, EC 1.17.4.1). Catalysed by ribonucleoside-diphosphate reductase alpha chain: nrdE; ribonucleoside-diphosphate reductase beta chain: nrdF.
Step 4: dGDP => dGTP. ATP + dGDP <=> ADP + dGTP (R01857, EC 2.7.4.6). Catalysed by nucleoside-diphosphate kinase: ndk.
Step 5: New starting compound: CDP => dCDP. dCDP + Thioredoxin disulfide + H2O <=> Thioredoxin + CDP (R02024, EC 1.17.4.1). Catalysed by ribonucleoside-diphosphate reductase alpha chain: nrdE; ribonucleoside-diphosphate reductase beta chain: nrdF.
Step 6: dCDP <=> dCTP. ATP + dCDP <=> ADP + dCTP (R02326, EC 2.7.4.6). Catalysed by nucleoside-diphosphate kinase: ndk.
Step 7: New starting compound: UDP => dUDP. Reaction R02018 (nrdE, nrdF), as in step 1 of module M00938.
Step 8: dUDP <=> dUTP. Reaction R02331 (ndk), as in step 2 of module M00938.

## De novo pyrimidine biosynthesis, glutamine (+ PRPP) => UMP (module M00051, partly present)
Step 1: L-Glutamine => Carbamoyl phosphate. 2 ATP + L-Glutamine + HCO3- + H2O <=> 2 ADP + Orthophosphate + L-Glutamate + Carbamoyl phosphate (R00575, EC 6.3.5.5). Catalysed by carbamoyl-phosphate synthase large subunit: carB (MJO54_12890); carbamoyl-phosphate synthase small subunit: carA (MJO54_12895).
Step 2: Carbamoyl phosphate => N-Carbamoyl-L-aspartate. Carbamoyl phosphate + L-Aspartate <=> Orthophosphate + N-Carbamoyl-L-aspartate (R01397, EC 2.1.3.2). Catalysed by aspartate carbamoyltransferase catalytic subunit: MJO54_12910.
Step 3: N-Carbamoyl-L-aspartate <=> (S)-Dihydroorotate. (S)-Dihydroorotate + H2O <=> N-Carbamoyl-L-aspartate (R01993, EC 3.5.2.3). Catalysed by dihydroorotase: MJO54_12905.
Step 4: (S)-Dihydroorotate <=> Orotate. (S)-Dihydroorotate + Quinone <=> Orotate + Hydroquinone (R01868, EC 1.3.5.2). Catalysed by dihydroorotate dehydrogenase: MJO54_10070.
Step 5: Orotate + 5-Phospho-alpha-D-ribose 1-diphosphate <=> Orotidine 5'-phosphate. Orotidine 5'-phosphate + Diphosphate <=> Orotate + 5-Phospho-alpha-D-ribose 1-diphosphate (R01870, EC 2.4.2.10). Catalysed by orotate phosphoribosyltransferase: pyrE (MJO54_01820), pyrE (MJO54_02230).
Step 6: Orotidine 5'-phosphate => UMP. Orotidine 5'-phosphate <=> UMP + CO2 (R00965, EC 4.1.1.23). Catalysed by orotidine-5'-phosphate decarboxylase: pyrF (MJO54_12885).

## Further reactions
- Uracil => UMP. UMP + Diphosphate <=> Uracil + 5-Phospho-alpha-D-ribose 1-diphosphate (R00966, EC 2.4.2.9). Catalysed by uracil phosphoribosyltransferase: upp (MJO54_17750); pyrimidine operon attenuation protein / uracil phosphoribosyltransferase: pyrR (MJO54_12915).
- Uracil <=> Pseudouridine 5'-phosphate. Uracil + D-Ribose 5-phosphate <=> Pseudouridine 5'-phosphate + H2O (R01055, EC 4.2.1.70). Catalysed by pseudouridylate synthase: MJO54_06620.
- dUMP => dUDP. ATP + dUMP <=> ADP + dUDP (R02098, EC 2.7.4.9). Catalysed by dTMP kinase: MJO54_16960.
- Deoxyuridine <=> Uracil. Deoxyuridine + Orthophosphate <=> Uracil + 2-Deoxy-D-ribose 1-phosphate (R02484, EC 2.4.2.4). Catalysed by thymidine phosphorylase: MJO54_17785.
- Thymidine <=> Thymine + 2-Deoxy-D-ribose 1-phosphate. Thymidine + Orthophosphate <=> Thymine + 2-Deoxy-D-ribose 1-phosphate (R01570, EC 2.4.2.4). Catalysed by thymidine phosphorylase: MJO54_17785.
- dTTP => dTMP. dTTP + H2O <=> dTMP + Diphosphate (R11323, EC 3.6.1.9, 3.6.1.-). Catalysed by nucleoside triphosphate diphosphatase: MJO54_05540; nucleoside triphosphate pyrophosphatase: MJO54_17215.
- UTP => UMP. UTP + H2O <=> UMP + Diphosphate (R00662, EC 3.6.1.9, 3.6.1.-). Catalysed by nucleoside triphosphate diphosphatase: MJO54_05540; nucleoside triphosphate pyrophosphatase: MJO54_17215.
- CTP => CMP. CTP + H2O <=> CMP + Diphosphate (R00515, EC 3.6.1.9, 3.6.1.-). Catalysed by nucleoside triphosphate diphosphatase: MJO54_05540; nucleoside triphosphate pyrophosphatase: MJO54_17215.
- CMP <=> CDP. ATP + CMP <=> ADP + CDP (R00512, EC 2.7.4.25). Catalysed by CMP/dCMP kinase: cmk (MJO54_10685).
- dCMP <=> dCDP. ATP + dCMP <=> ADP + dCDP (R01665, EC 2.7.4.25). Catalysed by CMP/dCMP kinase: cmk.
- 2'-Deoxy-5-hydroxymethylcytidine-5'-diphosphate => 2'-Deoxy-5-hydroxymethylcytidine-5'-triphosphate. 2'-Deoxy-5-hydroxymethylcytidine-5'-diphosphate + ATP <=> 2'-Deoxy-5-hydroxymethylcytidine-5'-triphosphate + ADP (R00139, EC 2.7.4.6). Catalysed by nucleoside-diphosphate kinase: ndk.
- Deoxycytidine => Deoxyuridine. Deoxycytidine + H2O <=> Deoxyuridine + Ammonia (R02485, EC 3.5.4.5). Catalysed by cytidine deaminase: MJO54_17790.
- dCTP => dUTP. dCTP + H2O <=> dUTP + Ammonia (R02325, EC 3.5.4.13). Catalysed by dCTP deaminase: dcd (MJO54_01635).
- Cytidine => Uridine. Cytidine + H2O <=> Uridine + Ammonia (R01878, EC 3.5.4.5). Catalysed by cytidine deaminase: MJO54_17790.

## Modules complete in this genome
- Pyrimidine ribonucleotide biosynthesis, UMP => UDP/UTP,CDP/CTP (M00052)
- Deoxyribonucleotide biosynthesis, ADP/GDP/CDP/UDP => dATP/dGTP/dCTP/dUTP (M00053)
- Pyrimidine deoxyribonucleotide biosynthesis, UDP => dTTP (M00938)
